Organism: Mobiluncus holmesii ATCC 35242. Proteins placed by automatic annotation (unreviewed entries).

Sub-pathway: D-fructose 6-phosphate from N-acetylneuraminate
Step 5 of 5: glucosamine-6-phosphate deaminase (EC 3.5.99.6). Genes: nagB (HMPREF0576_1057, E6M475)
  alpha-D-glucosamine 6-phosphate + H2O = beta-D-fructose 6-phosphate + NH4(+) [RHEA:12172]

Pathway: N-acetylneuraminate degradation (amino-sugar metabolism) in Mobiluncus holmesii ATCC 35242.
